# Glyoxylate and dicarboxylate metabolism - Oceanobacillus jeddahense
KEGG pathway ojd00630
Organism: Oceanobacillus jeddahense (Prokaryotes > Bacteria > Bacilli > Oceanobacillus)
The steps and any description are KEGG's general ones. This genome's genes are matched to them by orthology.
Only part of this genome's gene assignments is listed here.
Class: Metabolism > Carbohydrate metabolism

Glyoxylate cycle (module M00012, partly present)
1) Acetyl-CoA + Oxaloacetate <=> Citrate. Citrate + CoA <=> Acetyl-CoA + H2O + Oxaloacetate (R00351, EC 2.3.3.1, 2.3.3.5). Catalysed by citrate synthase: NP439_10010, mmgD (NP439_17630); 2-methylcitrate synthase: citZ (NP439_16885).
2) Citrate <=> cis-Aconitate. Citrate <=> cis-Aconitate + H2O (R01325, EC 4.2.1.3). Catalysed by aconitate hydratase A / 2-methylisocitrate dehydratase: NP439_05855, acnA (NP439_14550).
3) cis-Aconitate <=> Isocitrate. Isocitrate <=> cis-Aconitate + H2O (R01900, EC 4.2.1.3). Catalysed by aconitate hydratase A / 2-methylisocitrate dehydratase: NP439_05855, acnA.
4) Isocitrate => Glyoxylate. Reaction R00479.
5) Acetyl-CoA + Glyoxylate => (S)-Malate. Reaction R00472 or R00473 then R10612.
6) (S)-Malate <=> Oxaloacetate. (S)-Malate + NAD+ <=> Oxaloacetate + NADH + H+ (R00342, EC 1.1.1.37). Catalysed by malate dehydrogenase: mdh (NP439_03840), mdh (NP439_16875).

Further reactions
* Acetyl-CoA => Acetoacetyl-CoA. 2 Acetyl-CoA <=> CoA + Acetoacetyl-CoA (R00238, EC 2.3.1.9). Catalysed by acetyl-CoA C-acetyltransferase: NP439_04120, NP439_18635, NP439_21915, NP439_24080.
* 2-Phosphoglycolate => Glycolate. 2-Phosphoglycolate + H2O <=> Glycolate + Orthophosphate (R01334, EC 3.1.3.18). Catalysed by phosphoglycolate phosphatase: NP439_02480.
* Glycolate + Oxygen <=> Glyoxylate + Hydrogen peroxide (R00475, EC 1.1.3.15). Catalysed by glycolate dehydrogenase FAD-linked subunit: glcD (NP439_03045), NP439_21720; glycolate dehydrogenase iron-sulfur subunit: NP439_03050, NP439_21715.
* Hydrogen peroxide => Oxygen. 2 Hydrogen peroxide <=> Oxygen + 2 H2O (R00009, EC 1.11.1.6). Catalysed by catalase: NP439_04550, NP439_05665, NP439_10260, NP439_10370, NP439_13800, NP439_15340.
* Glycine => L-Serine. 5,10-Methylenetetrahydrofolate + Glycine + H2O <=> Tetrahydrofolate + L-Serine (R00945, EC 2.1.2.1). Catalysed by glycine hydroxymethyltransferase: NP439_21690.
* Hydroxypyruvate => D-Glycerate. D-Glycerate + NAD+ <=> Hydroxypyruvate + NADH + H+ (R01388, EC 1.1.1.26). Catalysed by glyoxylate reductase: NP439_18035, NP439_20610, NP439_23850.
* Glycine => Ammonia. Glycine + Tetrahydrofolate + NAD+ <=> 5,10-Methylenetetrahydrofolate + Ammonia + CO2 + NADH + H+ (R01221, EC 1.4.1.27). Catalysed by glycine cleavage system P protein (glycine dehydrogenase) subunit 1: gcvPA (NP439_14780); glycine cleavage system P protein (glycine dehydrogenase) subunit 2: gcvPB (NP439_14775); dihydrolipoyl dehydrogenase: lpdA (NP439_10575), lpdA (NP439_12460), lpdA (NP439_16665); glycine cleavage system T protein (aminomethyltransferase): gcvT (NP439_14785); glycine cleavage system H protein: gcvH (NP439_18300).
* Glycolate => Glyoxylate. Glycolate + Acceptor <=> Glyoxylate + Reduced acceptor (R00476, EC 1.1.99.14). Catalysed by glycolate dehydrogenase FAD-linked subunit: glcD, NP439_21720; glycolate dehydrogenase iron-sulfur subunit: NP439_03050, NP439_21715.
* Glycolate <=> Glyoxylate. Glycolate + NAD+ <=> Glyoxylate + NADH + H+ (R00717, EC 1.1.1.26). Catalysed by glyoxylate reductase: NP439_18035, NP439_20610, NP439_23850.
* L-Glutamate => L-Glutamine. ATP + L-Glutamate + Ammonia <=> ADP + Orthophosphate + L-Glutamine (R00253, EC 6.3.1.2). Catalysed by glutamine synthetase: glnA (NP439_03455), glnA (NP439_12420).
* D-Glycerate <=> 2-Hydroxy-3-oxopropanoate. D-Glycerate + NAD+ <=> 2-Hydroxy-3-oxopropanoate + NADH + H+ (R01745, EC 1.1.1.60). Catalysed by 2-hydroxy-3-oxopropionate reductase: garR (NP439_23095).
* D-Glycerate <=> 2-Hydroxy-3-oxopropanoate. D-Glycerate + NADP+ <=> 2-Hydroxy-3-oxopropanoate + NADPH + H+ (R01747, EC 1.1.1.60). Catalysed by 2-hydroxy-3-oxopropionate reductase: garR.
* D-Glycerate => 2-Phospho-D-glycerate. D-Glycerate + ATP <=> 2-Phospho-D-glycerate + ADP (R08572, EC 2.7.1.165). Catalysed by glycerate 2-kinase: NP439_11780.
* Acetate => Acetyl-CoA. ATP + Acetate + CoA <=> AMP + Diphosphate + Acetyl-CoA (R00235, EC 6.2.1.1). Catalysed by acetyl-CoA synthetase: acsA (NP439_00135), NP439_19625.
* 4-Hydroxy-2-oxoglutarate <=> Pyruvate + Glyoxylate (R00470, EC 4.1.3.42). Catalysed by 2-dehydro-3-deoxyphosphogluconate aldolase / (4S)-4-hydroxy-2-oxoglutarate aldolase: NP439_06165, NP439_19915, NP439_20130.
* N-Formylderivatives => Formate. 10-Formyltetrahydrofolate + H2O <=> Formate + Tetrahydrofolate (R00944, EC 3.5.1.10). Catalysed by formyltetrahydrofolate deformylase: purU (NP439_19860).
* N-Formylderivatives => Formate. L-Formylkynurenine + H2O <=> Formate + L-Kynurenine (R01959, EC 3.5.1.9). Catalysed by arylformamidase: kynB (NP439_07285).
* meso-Tartaric acid <=> 2-Hydroxy-3-oxosuccinate. meso-Tartaric acid + NAD+ <=> 2-Hydroxy-3-oxosuccinate + NADH + H+ (R02545, EC 1.1.1.93). Catalysed by tartrate dehydrogenase/decarboxylase / D-malate dehydrogenase: NP439_02605, NP439_20900.
* (R,R)-Tartaric acid <=> 2-Hydroxy-3-oxosuccinate. (R,R)-Tartaric acid + NAD+ <=> 2-Hydroxy-3-oxosuccinate + NADH + H+ (R06180, EC 1.1.1.93). Catalysed by tartrate dehydrogenase/decarboxylase / D-malate dehydrogenase: NP439_02605, NP439_20900.

Modules complete in this genome
* Glycine cleavage system (M00621)
